chlorophyll a biosynthesis II in Chlorella ohadii
Subsystem of Chlorella Ohadii GEM (fayazsoleymani/c_ohadii_GEM), a genome-scale metabolic model of Chlorella ohadii. It holds 4 reactions and 2 genes.
The model file names no subsystems; reactions are grouped by the subsystem or pathway that their identifiers have in BiGG, VMH, KEGG or MetaCyc, so a group may be only a fragment of its pathway.

1. geranylgeranyl-chlorophyll a reductase
   geranylgeranyl chlorophyll a + H+ + NADPH => dihydrogeranylgeranyl chlorophyll a + NADP+  (chloroplast)
   Genes: KAI7845337.1

2. dihydrogeranylgeranyl-chlorophyll a reductase
   dihydrogeranylgeranyl chlorophyll a + H+ + NADPH => tetrahydrogeranylgeranyl chlorophyll a + NADP+  (chloroplast)
   Genes: KAI7845337.1

3. tetrahydrogeranylgeranyl-chlorophyll a reductase
   tetrahydrogeranylgeranyl chlorophyll a + H+ + NADPH => chlorophyll a + NADP+  (chloroplast)
   Genes: KAI7845337.1

4. 3,8-divinyl-chlorophyllide 8-vinyl reductase;3,8-divinyl chlorophyllide a 8-vinyl-reductase (NADPH), EC 1.3.1.75
   3,8-divinyl chlorophyllide a [mitochondrion] + H+ [mitochondrion] + NADPH [mitochondrion] + 9.41267e-05 prot_KAI7844732.1 [0] => NADP+ [mitochondrion] + chlorophyllide a [mitochondrion]
   Genes: KAI7839258.1

Genes: KAI7845337.1, KAI7839258.1